Organism: Beta vulgaris
Source: MapMan bin assignment (PLAZA 5.0)

Genes assigned to this bin (15):
EL10Ac1g00463, EL10Ac7g17061, EL10Ac8g18675, EL10Ac9g22210, EL10Ac1g00198, EL10Ac8g20582, EL10Ac8g20584, EL10Ac8g18263, EL10Ac7g15860, EL10Ac8g19634, EL10Ac7g17058, EL10Ac2g03455, EL10Ac3g06250, EL10Ac2g04260, EL10Ac7g15857

MapMan bin: Protein modification > phosphorylation > CAMK protein kinase superfamily > SNF1-related protein kinase (SnRK3)
Identifier: 18.4.5.3
Parent bin: Protein modification > phosphorylation > CAMK protein kinase superfamily
